L-methionine biosynthesis via salvage pathway in Salmo salar

Class: Amino-acid biosynthesis. Proteins placed by automatic annotation (unreviewed entries).

Sub-pathway: S-methyl-5-thio-alpha-D-ribose 1-phosphate from S-methyl-5'-thioadenosine (phosphorylase route)
Step 1 of 1: S-methyl-5'-thioadenosine phosphorylase (EC 2.4.2.28). Genes: MTAP (B5X2Q5), LOC106610326 (A0A1S3SL77)
  S-methyl-5'-thioadenosine + phosphate = 5-(methylsulfanyl)-alpha-D-ribose 1-phosphate + adenine [RHEA:11852]

Sub-pathway: L-methionine from S-methyl-5-thio-alpha-D-ribose 1-phosphate
Step 2 of 6: methylthioribulose 1-phosphate dehydratase (EC 4.2.1.109). Genes: apip (A0A1S2X034)
  5-(methylsulfanyl)-D-ribulose 1-phosphate = 5-methylsulfanyl-2,3-dioxopentyl phosphate + H2O [RHEA:15549]
Step 3 of 6: acireductone synthase (EC 3.1.3.77). Genes: enoph (A0A1S2X048), LOC106568328 (A0A1S3LSU7)
  5-methylsulfanyl-2,3-dioxopentyl phosphate + H2O = 1,2-dihydroxy-5-(methylsulfanyl)pent-1-en-3-one + phosphate [RHEA:21700]
Step 5 of 6: acireductone dioxygenase (Ni(2+)-requiring) (EC 1.13.11.53); acireductone dioxygenase (Fe(2+)-requiring) (EC 1.13.11.54). Genes: MTND (B5XAF3), adi1 (A0A1S3SN19)
  1,2-dihydroxy-5-(methylsulfanyl)pent-1-en-3-one + O2 = 3-(methylsulfanyl)propanoate + CO + formate + 2 H(+) [RHEA:14161]
  1,2-dihydroxy-5-(methylsulfanyl)pent-1-en-3-one + O2 = 4-methylsulfanyl-2-oxobutanoate + formate + 2 H(+) [RHEA:24504]

Not placed at a step:
Other members. Genes: mtap (A0A1S2X087), adi1 (A0A1S2X3F3)
